L-histidine biosynthesis in Pradoshia eiseniae

Class: Amino-acid biosynthesis. Proteins placed by automatic annotation (unreviewed entries).

Sub-pathway: L-histidine from 5-phospho-alpha-D-ribose 1-diphosphate
Step 1 of 9: ATP phosphoribosyltransferase (EC 2.4.2.17). Genes: hisG (CYL18_18560, A0A2S7MVB4)
  1-(5-phospho-beta-D-ribosyl)-ATP + diphosphate = 5-phospho-alpha-D-ribose 1-diphosphate + ATP [RHEA:18473]
Step 3 of 9: phosphoribosyl-AMP cyclohydrolase (EC 3.5.4.19); phosphoribosyl-ATP diphosphatase (EC 3.6.1.31). Genes: hisI (CYL18_18590, A0A2S7MV72)
  1-(5-phospho-beta-D-ribosyl)-5'-AMP + H2O = 1-(5-phospho-beta-D-ribosyl)-5-[(5-phospho-beta-D-ribosylamino)methylideneamino]imidazole-4-carboxamide [RHEA:20049]
  1-(5-phospho-beta-D-ribosyl)-ATP + H2O = 1-(5-phospho-beta-D-ribosyl)-5'-AMP + diphosphate + H(+) [RHEA:22828]
Step 4 of 9: 1-(5-phosphoribosyl)-5-[(5-phosphoribosylamino)methylideneamino]imidazole-4-carboxamide isomerase (EC 5.3.1.16). Genes: hisA (CYL18_18580, A0A2S7MV87)
  1-(5-phospho-beta-D-ribosyl)-5-[(5-phospho-beta-D-ribosylamino)methylideneamino]imidazole-4-carboxamide = 5-[(5-phospho-1-deoxy-D-ribulos-1-ylimino)methylamino]-1-(5-phospho-beta-D-ribosyl)imidazole-4-carboxamide [RHEA:15469]
Step 5 of 9: imidazole glycerol-phosphate synthase (EC 4.3.2.10). Genes: hisF (CYL18_18585, A0A2S7MVC3)
  5-[(5-phospho-1-deoxy-D-ribulos-1-ylimino)methylamino]-1-(5-phospho-beta-D-ribosyl)imidazole-4-carboxamide + L-glutamine = D-erythro-1-(imidazol-4-yl)glycerol 3-phosphate + 5-amino-1-(5-phospho-beta-D-ribosyl)imidazole-4-carboxamide + L-glutamate + H(+) [RHEA:24793]
Step 5 of 9: imidazole glycerol-phosphate synthase (EC 4.3.2.10); glutaminase (EC 3.5.1.2). Genes: hisH (CYL18_18575, A0A2S7MVB8)
  5-[(5-phospho-1-deoxy-D-ribulos-1-ylimino)methylamino]-1-(5-phospho-beta-D-ribosyl)imidazole-4-carboxamide + L-glutamine = D-erythro-1-(imidazol-4-yl)glycerol 3-phosphate + 5-amino-1-(5-phospho-beta-D-ribosyl)imidazole-4-carboxamide + L-glutamate + H(+) [RHEA:24793]
  L-glutamine + H2O = L-glutamate + NH4(+) [RHEA:15889]
Step 6 of 9: imidazoleglycerol-phosphate dehydratase (EC 4.2.1.19). Genes: hisB (CYL18_18570, A0A2S7MVD0)
  D-erythro-1-(imidazol-4-yl)glycerol 3-phosphate = 3-(imidazol-4-yl)-2-oxopropyl phosphate + H2O [RHEA:11040]
Step 7 of 9: histidinol-phosphate transaminase (EC 2.6.1.9). Genes: hisC (CYL18_03260, A0A2S7N4F7)
  L-histidinol phosphate + 2-oxoglutarate = 3-(imidazol-4-yl)-2-oxopropyl phosphate + L-glutamate [RHEA:23744]
Step 8 of 9: histidinol-phosphatase (EC 3.1.3.15). Genes: CYL18_13215 (A0A2S7MXZ1)
  L-histidinol phosphate + H2O = L-histidinol + phosphate [RHEA:14465]
Step 9 of 9: histidinol dehydrogenase (EC 1.1.1.23). Genes: hisD (CYL18_18565, A0A2S7MVA6)
  L-histidinol + 2 NAD(+) + H2O = L-histidine + 2 NADH + 3 H(+) [RHEA:20641]

Not placed at a step:
Other members. Genes: hisZ (CYL18_18555, A0A2S7MV76)
